Acetoin degradation in Pseudarthrobacter enclensis

Class: Ketone degradation. Proteins placed by automatic annotation (unreviewed entries).

Other members. Genes: AS031_00285 (A0A0V8IUW5)
